L-histidine biosynthesis in Lacticaseibacillus pantheris DSM 15945 = JCM 12539 = NBRC 106106

Class: Amino-acid biosynthesis. Proteins placed by automatic annotation (unreviewed entries).

Sub-pathway: L-histidine from 5-phospho-alpha-D-ribose 1-diphosphate
Step 8 of 9: histidinol-phosphatase (EC 3.1.3.15). Genes: FC50_GL001437 (A0A0R1TY18), FC50_GL000728 (A0A0R1TZ14)
  L-histidinol phosphate + H2O = L-histidinol + phosphate [RHEA:14465]
Step 9 of 9: histidinol dehydrogenase (EC 1.1.1.23). Genes: hisD (FC50_GL000118, A0A0R1U0U0)
  L-histidinol + 2 NAD(+) + H2O = L-histidine + 2 NADH + 3 H(+) [RHEA:20641]
